2-carboxy-1,4-naphthoquinol biosynthesis

Organism: Zea mays B97
Source: MaizeGDB_E2P2_B97 E2P2 pathway table (computationally predicted pathway/genome database)

Identifier: PWY-5837
Pathway class: 1,4-Dihydroxy-2-Naphthoate Biosynthesis
Linked pathways: 1,4-dihydroxy-2-naphthoate -> demethylmenaquinol-8 biosynthesis I
Evidence in the reference record: experimental

Summary (from the reference record of this pathway):
2-carboxy-1,4-naphthoquinol is a branch point metabolite leading to the biosynthesis of menaquinone (vitamin K2, in bacteria), phylloquinone (vitamin K1 in plants), and many plant pigments, including some two-ring naphthoquinones (such as lawsone and juglone) and the three-ring anthraquinones (such as alizarin and munjistin). These pigments are mostly found in Rubiaceae, where at least some of them are phytoalexins involved in plant defense. Many of these pigments were used as dyes since the early human history. The benzenoid ring (or A ring) of 1,4-dihydroxy-2-naphthoate is derived from chorismate, derived via the shikimate pathway. The quinone ring (or B ring) is formed by addition of 2-oxoglutarate.

Reactions in order:
1. chorismate => isochorismate (EC 5.4.4.2; ISOCHORSYN-RXN)
   enzyme: isochorismate synthase, encoded by Zm00018ab325540
2. H+ + isochorismate + 2-oxoglutarate => (1R,2S,5S,6S)-2-succinyl-5-enolpyruvyl-6-hydroxycyclohex-3-ene-1-carboxylate + CO2 (EC 2.2.1.9; 2.5.1.64-RXN)
   enzyme: 2-succinyl-5-enolpyruvyl-6-hydroxy-3-cyclohexene-1-carboxylic-acid synthase, encoded by Zm00018ab255260, Zm00018ab255270
3. (1R,2S,5S,6S)-2-succinyl-5-enolpyruvyl-6-hydroxycyclohex-3-ene-1-carboxylate => (1R,6R)-6-hydroxy-2-succinylcyclohexa-2,4-diene-1-carboxylate + pyruvate (EC 4.2.99.20; RXN-9310)
   enzyme: 2-succinyl-6-hydroxy-2,4-cyclohexadiene-1-carboxylate synthase, encoded by Zm00018ab150050, Zm00018ab255260, Zm00018ab255270
4. (1R,6R)-6-hydroxy-2-succinylcyclohexa-2,4-diene-1-carboxylate => 2-succinylbenzoate + H2O (EC 4.2.1.113; O-SUCCINYLBENZOATE-COA-SYN-RXN)
   enzyme: o-succinylbenzoate synthase, encoded by Zm00018ab255260, Zm00018ab255270
5. 2-succinylbenzoate + coenzyme A + ATP => 4-(2'-carboxyphenyl)-4-oxobutyryl-CoA + AMP + diphosphate (EC 6.2.1.26; O-SUCCINYLBENZOATE-COA-LIG-RXN)
   no enzyme is linked to this step in the database
6. H+ + 4-(2'-carboxyphenyl)-4-oxobutyryl-CoA => 1,4-dihydroxy-2-naphthoyl-CoA + H2O (EC 4.1.3.36; NAPHTHOATE-SYN-RXN)
   enzyme: 1,4-dihydroxy-2-naphthoyl-CoA synthase, encoded by Zm00018ab162920, Zm00018ab249060, Zm00018ab337270
7. 1,4-dihydroxy-2-naphthoyl-CoA + H2O => H+ + 1,4-dihydroxy-2-naphthoate + coenzyme A (EC 3.1.2.28; RXN-9311)
   enzyme: 1,4-dihydroxy-2-naphthoyl-CoA hydrolase, encoded by Zm00018ab035140, Zm00018ab225740, Zm00018ab255260, Zm00018ab255270, Zm00018ab320910, Zm00018ab438050, Zm00018ab438060

Genes (12): Zm00018ab325540, Zm00018ab255260, Zm00018ab255270, Zm00018ab150050, Zm00018ab162920, Zm00018ab249060, Zm00018ab337270, Zm00018ab035140, Zm00018ab225740, Zm00018ab320910, Zm00018ab438050, Zm00018ab438060
